Fructose and mannose metabolism in Microbacterium laevaniformans
Subsystem of 36807.3 (emmamglass/ProbioticsAndWomensHealth), a genome-scale metabolic model of Microbacterium laevaniformans. It holds 20 reactions and 27 genes.
The model file names no subsystems; reactions are grouped by the subsystem or pathway that their identifiers have in BiGG, VMH, KEGG or MetaCyc, so a group may be only a fragment of its pathway.
Gene identifiers with a prefix, such as dat:HRM2_08670, appear to be sequence matches in KEGG and can belong to other species.

1. Protein-N(pai)-phosphohistidine:sugar N(pai)-phosphotransferase, EC 2.7.1.69
   D-Mannitol + Protein N-pros-phosphohistidine ⇌ Protein histidine + 1-O-phosphonato-D-mannitol  (cytosol)
   Genes: dat:HRM2_08670 or mhos:CXR34_13980 or mhos:CXR34_13985

2. Protein-N(pai)-phosphohistidine:sugar N(pai)-phosphotransferase, EC 2.7.1.69
   D-Fructose + Protein N-pros-phosphohistidine ⇌ D-fructose-1-phosphate + Protein histidine  (cytosol)
   Genes: mhos:CXR34_09335

3. Fructose-1-Phosphate Kinase, EC 2.7.1.56
   D-fructose-1-phosphate + ATP ⇌ ADP + H+ + D-fructose-1,6-bisphosphate  (cytosol)
   Genes: mhos:CXR34_09330

4. D-Fructose 1-phosphate D-glyceraldehyde-3-phosphate-lyase, EC 4.1.2.13
   D-fructose-1-phosphate ⇌ D-Glyceraldehyde + Glycerone-phosphate  (cytosol)
   Genes: mhos:CXR34_07175

5. ATP:D-glyceraldehyde 3-phosphotransferase, EC 2.7.1.28
   ATP + D-Glyceraldehyde ⇌ ADP + H+ + Glyceraldehyde3-phosphate  (cytosol)
   Genes: cms:CMS2383

6. D-Allose-6-Phosphate Aldose-Ketose-Isomerase, EC 5.3.1.-
   D-Allose 6-phosphate ⇌ Allulose 6-phosphate  (cytosol)
   Genes: mprt:ET475_09050 or dca:Desca_2643 or mhos:CXR34_09835

7. D-Mannose 6-phosphate 1,6-phosphomutase, EC 5.4.2.8
   D-Mannose1-phosphate ⇌ D-mannose-6-phosphate  (cytosol)
   Genes: mhos:CXR34_05295 or mhos:CXR34_13955 or sro:Sros_4001

8. D-mannose-6-phosphate aldose-ketose-isomerase, EC 5.3.1.8
   D-mannose-6-phosphate ⇌ 6-O-phosphonato-beta-D-fructofuranose  (cytosol)
   Genes: mhos:CXR34_13700

9. D-Mannitol-1-Phosphate:Nad+ 5-Oxidoreductase, EC 1.1.1.140
   D-mannitol-1-phosphate + NAD ⇌ NADH + H+ + 6-O-phosphonato-beta-D-fructofuranose  (cytosol)
   Genes: mhos:CXR34_13990

10. Diphosphate:Beta-D-Fructose-6-Phosphate 1-Phosphotransferase, EC 2.7.1.90
   PPi + 6-O-phosphonato-beta-D-fructofuranose ⇌ Phosphate + H+ + 1,6-di-O-phosphonato-beta-D-fructofuranose  (cytosol)
   Genes: mhos:CXR34_12775

11. ATP:D-fructose 6-phosphotransferase, EC 2.7.1.1, 2.7.1.4
   ATP + D-Fructose ⇌ ADP + H+ + 6-O-phosphonato-beta-D-fructofuranose  (cytosol)
   Genes: mhos:CXR34_15165

12. Mannose-1-Phosphate Guanylyltransferase, EC 2.7.7.13
   GTP + D-Mannose1-phosphate → PPi + GDP-mannose  (cytosol)
   Genes: mhos:CXR34_14040 or cgt:cgR_2694 or sro:Sros_4001

13. GDP-D-mannose 4,6-dehydratase, EC 4.2.1.47
   GDP-mannose → GDP-4-dehydro-D-rhamnose + H2O  (cytosol)
   Genes: mhos:CXR34_14995

14. GDP-6-deoxy-D-talose:NADP+ 4-oxidoreductase, EC 1.1.1.135
   GDP-6-deoxy-D-talose + NADP ⇌ NADPH + H+ + GDP-4-dehydro-D-rhamnose  (cytosol)
   Genes: mum:FCL38_17350

15. GDP-6-deoxy-D-talose:NAD+ 4-oxidoreductase, EC 1.1.1.135
   GDP-6-deoxy-D-talose + NAD ⇌ NADH + H+ + GDP-4-dehydro-D-rhamnose  (cytosol)
   Genes: mum:FCL38_17350

16. GDP-L-fucose synthase, EC 1.1.1.271
   NADPH + H+ + GDP-4-dehydro-D-rhamnose ⇌ GDP-L-fucose + NADP  (cytosol)
   Genes: mhos:CXR34_14990

17. beta-D-Fructan fructohydrolase, EC 3.2.1.80
   Levan + H2O ⇌ D-Fructose  (cytosol)
   Genes: marf:CJ739_2575

18. alpha-D-Glucose aldose-ketose-isomerase, EC 5.3.1.5
   ALPHA-D-GLUCOSE ⇌ D-Fructose  (cytosol)
   Genes: mhos:CXR34_15650

19. D-Glucitol:NAD+ 2-oxidoreductase, EC 1.1.1.124, 1.1.1.138, 1.1.1.14
   Sorbitol + NAD ⇌ NADH + H+ + D-Fructose  (cytosol)
   Genes: mprt:ET475_09015 or nvr:FEJ81_21785

20. D-Mannitol:NAD+ 2-oxidoreductase, EC 1.1.1.11, 1.1.1.124, 1.1.1.138
   NAD + D-Mannitol ⇌ NADH + H+ + D-Fructose  (cytosol)
   Genes: bid:Bind_3797